Organism: Chenopodium quinoa
Source: MapMan bin assignment (PLAZA 5.0)

Genes assigned to this bin (2):
- AUR62005042
- LOC110737001 (trafficking protein particle complex subunit 6B-like)

MapMan bin: Vesicle trafficking > ER export trafficking > vesicle tethering > TRAPP-I tethering complex > component TRAPPC6/TRS33
Identifier: 22.1.3.1.6
Parent bin: Vesicle trafficking > ER export trafficking > vesicle tethering > TRAPP-I tethering complex
